# Cytoskeleton organisation > microtubular network > microtubule Tubulin heterodimer formation > gamma-Tubulin Ring Complex (gamma-TuRC) > component GCP2

Organism: Elaeis guineensis
Source: MapMan bin assignment (PLAZA 5.0)

Genes assigned to this bin (1):
- p5.00_sc00019_p0090

Identifier: 20.1.2.1.2
Parent bin: Cytoskeleton organisation > microtubular network > microtubule Tubulin heterodimer formation > gamma-Tubulin Ring Complex (gamma-TuRC)
